Gluconeogenesis in Megasphaera geminata F0357

Class: Carbohydrate biosynthesis. Proteins placed by automatic annotation (unreviewed entries).

Member: pyruvate, water dikinase (EC 2.7.9.2). Genes: HMPREF0080_01793 (G9YJE4)
  pyruvate + ATP + H2O = phosphoenolpyruvate + AMP + phosphate + 2 H(+) [RHEA:11364]
Member: triose-phosphate isomerase (EC 5.3.1.1). Genes: tpiA (HMPREF0080_01836, G9YJI5)
  D-glyceraldehyde 3-phosphate = dihydroxyacetone phosphate [RHEA:18585]
Member: L-serine ammonia-lyase (EC 4.3.1.17). Genes: HMPREF0080_01971 (G9YJW5)
  L-serine = pyruvate + NH4(+) [RHEA:19169]
